Organism: Caenorhabditis elegans

Inferred computationally, by protein orthology, from the curated human pathway; names of forms and residue numbers follow that pathway's proteins.

Steps:

(1) Association of LBP with LPS
Inputs: LPS + Homologues of LBP
Outputs: LBP:bacterial LPS
Takes place in: extracellular region
Inhibitors (-): BPI (ZC513.2)
Where:
  LPS = lipopolysaccharide
  Homologues of LBP = any of LBP (C06G1.1), LBP (F10D11.6), LBP (F01G10.10), LBP (T19C3.5), LBP (C05C9.1), LBP (C06E8.5), LBP (C55C3.1), LBP (F44A2.3), LBP (ZC513.2), nrf-5
  LBP:bacterial LPS = complex of LPS, Homologues of LBP
PMID: 2477488, 19269309, 1698311

Participating genes (sub-pathways included) (38): C05C9.1, C06E8.5, C06G1.1, C49C3.10, C55C3.1, F01G10.10, F10D11.6, F28C10.3, F44A2.3, T19C3.5, Y51B9A.9, ZC513.2, atf-7, crh-1, fos-1, jkk-1, jnk-1, kgb-1, kgb-2, lip-1, mak-1, mak-2, mek-1, mkk-4, mpk-1, mpk-2, nrf-5, pmk-1, pmk-2, pmk-3, rskn-1, rskn-2, sek-1, sek-3, sek-4, sek-5, strd-1, zip-11

These steps make up the pathway: Toll Like Receptor 4 (TLR4) Cascade
Reactome R-CEL-166016; GO: toll-like receptor 4 signaling pathway (GO:0034142)

Part of: Toll-like Receptor Cascades
Child pathways:
- MyD88:MAL(TIRAP) cascade initiated on plasma membrane
- MyD88-independent TLR4 cascade

PMID: 15596121, 15588429, 15845500